# Base excision repair - Actinoalloteichus hoggarensis
KEGG pathway ahg03410
Organism: Actinoalloteichus hoggarensis (Prokaryotes > Bacteria > Actinomycetota > Actinoalloteichus)
Projected from a reference pathway through KEGG orthologs, so not all of it need apply to this organism.
Class: Genetic Information Processing > Replication and repair

[Genes]
* pdg (AHOG_01240): Ultraviolet N-glycosylase/AP lyase [K10773; EC 3.2.2.-, 4.2.99.18]
* ung (AHOG_23585): Uracil-DNA glycosylase [K03648; EC 3.2.2.27]
* mutY (AHOG_01645): A/G-specific adenine glycosylase [K03575; EC 3.2.2.31]
* AHOG_19055: 3-methyladenine DNA glycosylase [K03652; EC 3.2.2.21]
* fpg1 (AHOG_00375): putative formamidopyrimidine-DNA glycosylase-like protein [K10563; EC 3.2.2.23, 4.2.99.18]
* fpg2 (AHOG_23495): Formamidopyrimidine-DNA glycosylase 1 [K10563; EC 3.2.2.23, 4.2.99.18]
* nei1 (AHOG_07480): Endonuclease 8 1 [K05522; EC 3.2.2.-, 4.2.99.18]
* alkA (AHOG_07270): DNA-3-methyladenine glycosylase 2 [K13529; EC 3.2.2.21]
* tag (AHOG_26495): DNA-3-methyladenine glycosylase 1 [K01246; EC 3.2.2.20]
* AHOG_03595: Uracil DNA glycosylase superfamily protein [K21929; EC 3.2.2.27]
* exoA (AHOG_25400): Exodeoxyribonuclease [K01142; EC 3.1.11.2]
* end (AHOG_27680): putative endonuclease 4 [K01151; EC 3.1.21.2]
* polA1 (AHOG_09970): DNA polymerase I [K02335; EC 2.7.7.7]
* ligA (AHOG_23955): DNA ligase [K01972; EC 6.5.1.2]
